Clusters of the STRING functional association network
Organism: Sclerotinia sclerotiorum 1980 UF-70
Each line gives the genes, then the name.

SS1G_00151, SS1G_00623, SS1G_01298, SS1G_01757, SS1G_02049, SS1G_02363, SS1G_03436, SS1G_03594, SS1G_05084, SS1G_05394, SS1G_05943, SS1G_06101, SS1G_07815, SS1G_08642, SS1G_08737, SS1G_09234, SS1G_10088, SS1G_10970, SS1G_11247, SS1G_11430, SS1G_11768, SS1G_12603, SS1G_12708, SS1G_13470, SS1G_13864, SS1G_14450 -> Cytochrome P450, conserved site, and Cytochrome P450, E-class, group I
SS1G_00623, SS1G_01298, SS1G_01757, SS1G_02363, SS1G_03594, SS1G_05084, SS1G_05394, SS1G_05943, SS1G_07815, SS1G_08642, SS1G_09234, SS1G_10970, SS1G_11430, SS1G_11768, SS1G_12708, SS1G_13470, SS1G_14450 -> Cytochrome P450, conserved site
SS1G_00382, SS1G_08344, SS1G_10408, SS1G_11813, SS1G_12843, SS1G_13048 -> Recycling of eIF2:GDP
SS1G_00623, SS1G_02363, SS1G_05084, SS1G_05394, SS1G_07815, SS1G_09234, SS1G_11768 -> Cytochrome P450, conserved site, and Cytochrome P450
SS1G_01298, SS1G_01757, SS1G_05943, SS1G_12708, SS1G_13470 -> Mixed, incl. Cytochrome P450, E-class, group II, and Steroid hydroxylase activity
SS1G_00151, SS1G_03436, SS1G_06101, SS1G_08737, SS1G_10088, SS1G_12603, SS1G_13864 -> Cytochrome P450, E-class, group I, and Cytochrome P450, E-class, group IV
SS1G_05490, SS1G_05980, SS1G_06211, SS1G_08659, SS1G_14163 -> Cytochrome P450, conserved site
SS1G_02340, SS1G_05384, SS1G_05491, SS1G_13116, SS1G_13912 -> Cytochrome P450, E-class, group II, and Cytochrome P450, E-class, group I
SS1G_00119, SS1G_00121, SS1G_04757, SS1G_05200, SS1G_12413 -> Mixed, incl. ABC transporter, and Cytochrome P450, E-class, CYP52, ascomycetes
SS1G_01101, SS1G_06520, SS1G_09235, SS1G_09638, SS1G_11459, SS1G_11460, SS1G_11621, SS1G_12517, SS1G_12518, SS1G_12526, SS1G_14451 -> Mixed, incl. Integral component of mitochondrial inner membrane, and Signal amplification
SS1G_01101, SS1G_11621, SS1G_12517, SS1G_12518, SS1G_14451 -> Integral component of mitochondrial inner membrane, and Cytochrome P450, E-class, CYP52, fungi
SS1G_04095, SS1G_09204, SS1G_12048, SS1G_11992, SS1G_14361 -> Rhamnogalacturonan acetylesterase RhgT-like, and Cytochrome P450 superfamily
SS1G_00613, SS1G_01847, SS1G_02272, SS1G_06617, SS1G_07508 -> Translation release factor complex, and 4Fe-4S binding domain
SS1G_00169, SS1G_00207, SS1G_00326, SS1G_00428, SS1G_00993, SS1G_01140, SS1G_01304, SS1G_01528, SS1G_01716, SS1G_02527, SS1G_02725, SS1G_02891, SS1G_02910, SS1G_03203, SS1G_03358, SS1G_03467, SS1G_03686, SS1G_03958, SS1G_04088, SS1G_04282, SS1G_04340, SS1G_04341, SS1G_04765, SS1G_04805, SS1G_04854, SS1G_06018, SS1G_06055, SS1G_06080, SS1G_06081, SS1G_06094, SS1G_06102, SS1G_06585, SS1G_06738, SS1G_06945, SS1G_06974, SS1G_07091, SS1G_07099, SS1G_07659, SS1G_07733, SS1G_08084, SS1G_08637, SS1G_08964, SS1G_09117, SS1G_09724, SS1G_09832, SS1G_10006, SS1G_10113, SS1G_10405, SS1G_10711, SS1G_11088, SS1G_11539, SS1G_11755, SS1G_12997, SS1G_13083, SS1G_13084, SS1G_13284, SS1G_14011, SS1G_14166, SS1G_14433 -> Steroid biosynthetic process, and Prenyltransferase activity
SS1G_00326, SS1G_00993, SS1G_01140, SS1G_01304, SS1G_01528, SS1G_02527, SS1G_02725, SS1G_02891, SS1G_03358, SS1G_03467, SS1G_03686, SS1G_04805, SS1G_04854, SS1G_06585, SS1G_06738, SS1G_06945, SS1G_07091, SS1G_07099, SS1G_07733, SS1G_08084, SS1G_08964, SS1G_09117, SS1G_09832, SS1G_10006, SS1G_11755, SS1G_12997, SS1G_13083, SS1G_13084, SS1G_14011, SS1G_14166 -> Steroid biosynthesis, and Endogenous sterols
SS1G_00326, SS1G_00993, SS1G_01140, SS1G_01528, SS1G_02527, SS1G_02725, SS1G_02891, SS1G_03467, SS1G_03686, SS1G_04805, SS1G_04854, SS1G_06585, SS1G_06738, SS1G_06945, SS1G_07099, SS1G_07733, SS1G_08084, SS1G_08964, SS1G_09117, SS1G_09832, SS1G_11755, SS1G_13083, SS1G_13084, SS1G_14011 -> Steroid biosynthesis
SS1G_00326, SS1G_01140, SS1G_01528, SS1G_02527, SS1G_03467, SS1G_03686, SS1G_04805, SS1G_04854, SS1G_06585, SS1G_06738, SS1G_08084, SS1G_09117, SS1G_09832, SS1G_13083, SS1G_13084, SS1G_14011 -> Steroid biosynthesis
SS1G_00326, SS1G_01528, SS1G_03467, SS1G_03686, SS1G_04805, SS1G_04854, SS1G_06738, SS1G_09832, SS1G_13083, SS1G_14011 -> Steroid biosynthesis
SS1G_00326, SS1G_01528, SS1G_04805, SS1G_13083, SS1G_14011 -> Mixed, incl. C-4 methylsterol oxidase activity, and Prenyltransferase and squalene oxidase repeat
SS1G_02725, SS1G_02891, SS1G_06945, SS1G_07099, SS1G_07733, SS1G_08964, SS1G_11755 -> Cholesterol biosynthetic process, and delta14-sterol reductase activity
SS1G_00169, SS1G_00428, SS1G_01716, SS1G_02910, SS1G_03203, SS1G_03958, SS1G_04282, SS1G_04340, SS1G_04341, SS1G_04765, SS1G_06018, SS1G_06055, SS1G_06080, SS1G_06081, SS1G_06094, SS1G_06102, SS1G_06974, SS1G_07659, SS1G_08637, SS1G_09724, SS1G_10113, SS1G_10405, SS1G_10711, SS1G_11088, SS1G_11539, SS1G_14433 -> Terpenoid backbone biosynthesis, and Prenyltransferase
SS1G_01716, SS1G_03203, SS1G_03958, SS1G_04340, SS1G_04341, SS1G_04765, SS1G_06018, SS1G_06081, SS1G_06102, SS1G_06974, SS1G_07659, SS1G_08637, SS1G_10113, SS1G_10711, SS1G_11088, SS1G_11539, SS1G_14433 -> Isoprenoid biosynthetic process
SS1G_03958, SS1G_04340, SS1G_04341, SS1G_06018, SS1G_06081, SS1G_07659, SS1G_08637, SS1G_10113, SS1G_11088, SS1G_14433 -> Farnesyl diphosphate biosynthetic process, and Carotenoid biosynthesis
SS1G_04340, SS1G_04341, SS1G_07659, SS1G_10113, SS1G_11088 -> Isoprenoid synthase domain superfamily
SS1G_03958, SS1G_06018, SS1G_06081, SS1G_08637, SS1G_14433 -> Isopentenyl diphosphate metabolic process, and hydroxymethylglutaryl-CoA synthase activity
SS1G_00622, SS1G_03731, SS1G_04651, SS1G_06777, SS1G_06975, SS1G_08826, SS1G_13466 -> Regulation of cellular response to amino acid starvation, and HEAT-like repeat
SS1G_00169, SS1G_00428, SS1G_04282, SS1G_06080, SS1G_06094 -> Peptide pheromone maturation, and PFTB repeat
SS1G_04963, SS1G_07097, SS1G_09074, SS1G_12399, SS1G_13428 -> Mixed, incl. VHS domain, and Methyltransferase small domain
SS1G_01308, SS1G_02194, COQ5, SS1G_04326, SS1G_04775, SS1G_04965, SS1G_05176, SS1G_05979, SS1G_06433, SS1G_07825, SS1G_08119, SS1G_08429, SS1G_08430, SS1G_09582, SS1G_09662, COQ6, SS1G_10579, SS1G_11002, SS1G_11314, SS1G_11334, COQ3, SS1G_12427, coq4, SS1G_13210, SS1G_13313 -> Ubiquinol biosynthesis, and ABC1 atypical kinase-like domain
SS1G_01308, COQ5, SS1G_04326, SS1G_04775, SS1G_04965, SS1G_05176, SS1G_05979, SS1G_06433, SS1G_09582, SS1G_09662, COQ6, SS1G_10579, SS1G_11002, SS1G_11314, SS1G_11334, COQ3, SS1G_12427, coq4, SS1G_13210 -> Ubiquinone metabolic process, and ABC1 atypical kinase-like domain
COQ5, SS1G_04326, SS1G_04775, SS1G_04965, SS1G_05979, SS1G_06433, SS1G_09662, COQ6, SS1G_10579, SS1G_11002, SS1G_11334, COQ3, coq4, SS1G_13210 -> Ubiquinone metabolic process, and ABC1 atypical kinase-like domain
COQ5, SS1G_04965, COQ6, SS1G_11002, COQ3, SS1G_13210 -> Ubiquinone biosynthesis, and Ferritin-like superfamily
SS1G_00227, SS1G_00485, SS1G_00687, SS1G_01102, SS1G_01116, SS1G_02119, SS1G_02212, SS1G_03029, SS1G_03506, SS1G_03616, SS1G_04738, SS1G_05674, SS1G_05679, SS1G_06273, SS1G_07096, SS1G_07579, SS1G_07587, SS1G_07721, SS1G_08558, SS1G_08645, SS1G_08696, SS1G_12200, SS1G_12289, SS1G_12867, SS1G_13361, SS1G_13552, SS1G_14018, SS1G_14188 -> FAD binding domain , and Alpha/beta hydrolase family
SS1G_00485, SS1G_01102, SS1G_01116, SS1G_02119, SS1G_02212, SS1G_03029, SS1G_03616, SS1G_05674, SS1G_05679, SS1G_06273, SS1G_07579, SS1G_07587, SS1G_07721, SS1G_12200, SS1G_12289, SS1G_13552, SS1G_14018 -> FAD linked oxidase, N-terminal
SS1G_01102, SS1G_01116, SS1G_02212, SS1G_03029, SS1G_05674, SS1G_06273, SS1G_07579, SS1G_07587, SS1G_07721, SS1G_12200, SS1G_13552, SS1G_14018 -> Berberine/berberine-like, and FAD linked oxidase, N-terminal
SS1G_01116, SS1G_02212, SS1G_05674, SS1G_06273, SS1G_07721, SS1G_13552 -> Berberine/berberine-like, and Oxygen oxidoreductase covalent FAD-binding site
SS1G_00227, SS1G_00687, SS1G_03506, SS1G_04738, SS1G_07096, SS1G_08558, SS1G_08645, SS1G_08696, SS1G_12867, SS1G_13361, SS1G_14188 -> FAD-binding, type PCMH, subdomain 1, and Alpha/beta hydrolase family
SS1G_00687, SS1G_07096, SS1G_08558, SS1G_08645, SS1G_08696, SS1G_13361 -> Alpha/beta hydrolase family, and Lactate 2-monooxygenase activity
SS1G_00627, SS1G_01331, SS1G_04445, SS1G_05902, SS1G_12549, SS1G_13172 -> Post-translational protein targeting to membrane, translocation
SS1G_01478, SS1G_01583, SS1G_04833, SS1G_11387, SS1G_12244, SS1G_13857, SS1G_14359 -> Mixed, incl. 3-oxo-5-alpha-steroid 4-dehydrogenase, C-terminal, and Flavin containing amine oxidoreductase
